Biosynthesis of various plant secondary metabolites - Geomonas diazotrophica
KEGG pathway gnt00999
Organism: Geomonas diazotrophica (Prokaryotes > Bacteria > Thermodesulfobacteriota > Geomonas)
Genes are placed on KEGG's reference pathway by orthology. The organism may not use every step.
Class: Metabolism > Biosynthesis of other secondary metabolites

[Reactions]
* L-Methionine => S-Adenosyl-L-methionine. Orthophosphate + Diphosphate + S-Adenosyl-L-methionine <=> ATP + L-Methionine + H2O (R00177, EC 2.5.1.6). Catalysed by S-adenosylmethionine synthetase: KP003_03915, metK (KP003_12890).
* 3-Dehydroshikimate => 3,5-Dehydroshikimate. 3-Dehydroshikimate + NADP+ <=> 3,5-Dehydroshikimate + NADPH + H+ (R12885, EC 1.1.1.25). Catalysed by shikimate dehydrogenase: KP003_07220.
